Fatty acid biosynthesis in Coccinella septempunctata

Class: Lipid metabolism. Proteins placed by automatic annotation (unreviewed entries).

Member: 3-hydroxyacyl-[acyl-carrier-protein] dehydratase (EC 4.2.1.59); 3-oxoacyl-[acyl-carrier-protein] reductase (EC 1.1.1.100); beta-ketoacyl-[acyl-carrier-protein] synthase I (EC 2.3.1.41); enoyl-[acyl-carrier-protein] reductase (NADPH, Re-specific) (EC 1.3.1.39); enoyl-[acyl-carrier-protein] reductase (EC 1.3.1.104); oleoyl-[acyl-carrier-protein] hydrolase (EC 3.1.2.14); [acyl-carrier-protein] S-acetyltransferase (EC 2.3.1.38). Genes: A0A2U8UF72
  a (3R)-hydroxyacyl-[ACP] = a (2E)-enoyl-[ACP] + H2O [RHEA:13097]
  (3R)-hydroxydecanoyl-[ACP] = (2E)-decenoyl-[ACP] + H2O [RHEA:41860]
  a (3R)-hydroxyacyl-[ACP] + NADP(+) = a 3-oxoacyl-[ACP] + NADPH + H(+) [RHEA:17397]
  a fatty acyl-[ACP] + malonyl-[ACP] + H(+) = a 3-oxoacyl-[ACP] + holo-[ACP] + CO2 [RHEA:22836]
  hexanoyl-[ACP] + malonyl-[ACP] + H(+) = 3-oxooctanoyl-[ACP] + holo-[ACP] + CO2 [RHEA:41836]
  tetradecanoyl-[ACP] + malonyl-[ACP] + H(+) = 3-oxohexadecanoyl-[ACP] + holo-[ACP] + CO2 [RHEA:41900]
  dodecanoyl-[ACP] + malonyl-[ACP] + H(+) = 3-oxotetradecanoyl-[ACP] + holo-[ACP] + CO2 [RHEA:41884]
  decanoyl-[ACP] + malonyl-[ACP] + H(+) = 3-oxododecanoyl-[ACP] + holo-[ACP] + CO2 [RHEA:41868]
  octanoyl-[ACP] + malonyl-[ACP] + H(+) = 3-oxodecanoyl-[ACP] + holo-[ACP] + CO2 [RHEA:41852]
  butanoyl-[ACP] + malonyl-[ACP] + H(+) = 3-oxohexanoyl-[ACP] + holo-[ACP] + CO2 [RHEA:41820]
  a 2,3-saturated acyl-[ACP] + NADP(+) = a (2E)-enoyl-[ACP] + NADPH + H(+) [RHEA:22564]
  (3R)-hydroxyhexadecanoyl-[ACP] = (2E)-hexadecenoyl-[ACP] + H2O [RHEA:41908]
  3-oxooctanoyl-[ACP] + NADPH + H(+) = (3R)-hydroxyoctanoyl-[ACP] + NADP(+) [RHEA:41840]
  (3R)-hydroxyhexanoyl-[ACP] = (2E)-hexenoyl-[ACP] + H2O [RHEA:41828]
  3-oxodecanoyl-[ACP] + NADPH + H(+) = (3R)-hydroxydecanoyl-[ACP] + NADP(+) [RHEA:41856]
  (3R)-hydroxybutanoyl-[ACP] = (2E)-butenoyl-[ACP] + H2O [RHEA:41808]
  3-oxohexanoyl-[ACP] + NADPH + H(+) = (3R)-hydroxyhexanoyl-[ACP] + NADP(+) [RHEA:41824]
  hexadecanoyl-[ACP] + malonyl-[ACP] + H(+) = 3-oxooctadecanoyl-[ACP] + holo-[ACP] + CO2 [RHEA:41916]
  3-oxohexadecanoyl-[ACP] + NADPH + H(+) = (3R)-hydroxyhexadecanoyl-[ACP] + NADP(+) [RHEA:41904]
  (3R)-hydroxyoctanoyl-[ACP] = (2E)-octenoyl-[ACP] + H2O [RHEA:41844]
  3-oxobutanoyl-[ACP] + NADPH + H(+) = (3R)-hydroxybutanoyl-[ACP] + NADP(+) [RHEA:41804]
  (3R)-hydroxytetradecanoyl-[ACP] = (2E)-tetradecenoyl-[ACP] + H2O [RHEA:41892]
  (3R)-hydroxydodecanoyl-[ACP] = (2E)-dodecenoyl-[ACP] + H2O [RHEA:41876]
  (2E)-butenoyl-[ACP] + NADPH + H(+) = butanoyl-[ACP] + NADP(+) [RHEA:41812]
  (2E)-tetradecenoyl-[ACP] + NADPH + H(+) = tetradecanoyl-[ACP] + NADP(+) [RHEA:41896]
  (2E)-octadecenoyl-[ACP] + NADPH + H(+) = octadecanoyl-[ACP] + NADP(+) [RHEA:41928]
  (2E)-hexenoyl-[ACP] + NADPH + H(+) = hexanoyl-[ACP] + NADP(+) [RHEA:41832]
  (2E)-hexadecenoyl-[ACP] + NADPH + H(+) = hexadecanoyl-[ACP] + NADP(+) [RHEA:41912]
  3-oxooctadecanoyl-[ACP] + NADPH + H(+) = (3R)-hydroxyoctadecanoyl-[ACP] + NADP(+) [RHEA:41920]
  tetradecanoyl-[ACP] + H2O = tetradecanoate + holo-[ACP] + H(+) [RHEA:30123]
  (2E)-octenoyl-[ACP] + NADPH + H(+) = octanoyl-[ACP] + NADP(+) [RHEA:41848]
  (3R)-hydroxyoctadecanoyl-[ACP] = (2E)-octadecenoyl-[ACP] + H2O [RHEA:41924]
  acetyl-[ACP] + malonyl-[ACP] + H(+) = 3-oxobutanoyl-[ACP] + holo-[ACP] + CO2 [RHEA:41800]
  3-oxotetradecanoyl-[ACP] + NADPH + H(+) = (3R)-hydroxytetradecanoyl-[ACP] + NADP(+) [RHEA:41888]
  (2E)-decenoyl-[ACP] + NADPH + H(+) = decanoyl-[ACP] + NADP(+) [RHEA:41864]
  (2E)-dodecenoyl-[ACP] + NADPH + H(+) = dodecanoyl-[ACP] + NADP(+) [RHEA:41880]
  hexadecanoyl-[ACP] + H2O = hexadecanoate + holo-[ACP] + H(+) [RHEA:41932]
  holo-[ACP] + acetyl-CoA = acetyl-[ACP] + CoA [RHEA:41788]
  3-oxododecanoyl-[ACP] + NADPH + H(+) = (3R)-hydroxydodecanoyl-[ACP] + NADP(+) [RHEA:41872]
Member: 3-hydroxyacyl-[acyl-carrier-protein] dehydratase (EC 4.2.1.59); 3-oxoacyl-[acyl-carrier-protein] reductase (EC 1.1.1.100); beta-ketoacyl-[acyl-carrier-protein] synthase I (EC 2.3.1.41); enoyl-[acyl-carrier-protein] reductase (NADPH, Re-specific) (EC 1.3.1.39); enoyl-[acyl-carrier-protein] reductase (EC 1.3.1.104); oleoyl-[acyl-carrier-protein] hydrolase (EC 3.1.2.14); [acyl-carrier-protein] S-acetyltransferase (EC 2.3.1.38). Genes: A0A344X1T4
  a (3R)-hydroxyacyl-[ACP] = a (2E)-enoyl-[ACP] + H2O [RHEA:13097]
  (3R)-hydroxydecanoyl-[ACP] = (2E)-decenoyl-[ACP] + H2O [RHEA:41860]
  a (3R)-hydroxyacyl-[ACP] + NADP(+) = a 3-oxoacyl-[ACP] + NADPH + H(+) [RHEA:17397]
  a fatty acyl-[ACP] + malonyl-[ACP] + H(+) = a 3-oxoacyl-[ACP] + holo-[ACP] + CO2 [RHEA:22836]
  dodecanoyl-[ACP] + malonyl-[ACP] + H(+) = 3-oxotetradecanoyl-[ACP] + holo-[ACP] + CO2 [RHEA:41884]
  tetradecanoyl-[ACP] + malonyl-[ACP] + H(+) = 3-oxohexadecanoyl-[ACP] + holo-[ACP] + CO2 [RHEA:41900]
  octanoyl-[ACP] + malonyl-[ACP] + H(+) = 3-oxodecanoyl-[ACP] + holo-[ACP] + CO2 [RHEA:41852]
  decanoyl-[ACP] + malonyl-[ACP] + H(+) = 3-oxododecanoyl-[ACP] + holo-[ACP] + CO2 [RHEA:41868]
  hexanoyl-[ACP] + malonyl-[ACP] + H(+) = 3-oxooctanoyl-[ACP] + holo-[ACP] + CO2 [RHEA:41836]
  butanoyl-[ACP] + malonyl-[ACP] + H(+) = 3-oxohexanoyl-[ACP] + holo-[ACP] + CO2 [RHEA:41820]
  a 2,3-saturated acyl-[ACP] + NADP(+) = a (2E)-enoyl-[ACP] + NADPH + H(+) [RHEA:22564]
  (3R)-hydroxyhexadecanoyl-[ACP] = (2E)-hexadecenoyl-[ACP] + H2O [RHEA:41908]
  (3R)-hydroxydodecanoyl-[ACP] = (2E)-dodecenoyl-[ACP] + H2O [RHEA:41876]
  (3R)-hydroxybutanoyl-[ACP] = (2E)-butenoyl-[ACP] + H2O [RHEA:41808]
  (3R)-hydroxyoctanoyl-[ACP] = (2E)-octenoyl-[ACP] + H2O [RHEA:41844]
  3-oxohexadecanoyl-[ACP] + NADPH + H(+) = (3R)-hydroxyhexadecanoyl-[ACP] + NADP(+) [RHEA:41904]
  3-oxobutanoyl-[ACP] + NADPH + H(+) = (3R)-hydroxybutanoyl-[ACP] + NADP(+) [RHEA:41804]
  (3R)-hydroxyhexanoyl-[ACP] = (2E)-hexenoyl-[ACP] + H2O [RHEA:41828]
  3-oxodecanoyl-[ACP] + NADPH + H(+) = (3R)-hydroxydecanoyl-[ACP] + NADP(+) [RHEA:41856]
  (2E)-butenoyl-[ACP] + NADPH + H(+) = butanoyl-[ACP] + NADP(+) [RHEA:41812]
  3-oxohexanoyl-[ACP] + NADPH + H(+) = (3R)-hydroxyhexanoyl-[ACP] + NADP(+) [RHEA:41824]
  hexadecanoyl-[ACP] + malonyl-[ACP] + H(+) = 3-oxooctadecanoyl-[ACP] + holo-[ACP] + CO2 [RHEA:41916]
  3-oxooctanoyl-[ACP] + NADPH + H(+) = (3R)-hydroxyoctanoyl-[ACP] + NADP(+) [RHEA:41840]
  (3R)-hydroxytetradecanoyl-[ACP] = (2E)-tetradecenoyl-[ACP] + H2O [RHEA:41892]
  (2E)-tetradecenoyl-[ACP] + NADPH + H(+) = tetradecanoyl-[ACP] + NADP(+) [RHEA:41896]
  (2E)-octenoyl-[ACP] + NADPH + H(+) = octanoyl-[ACP] + NADP(+) [RHEA:41848]
  (3R)-hydroxyoctadecanoyl-[ACP] = (2E)-octadecenoyl-[ACP] + H2O [RHEA:41924]
  3-oxododecanoyl-[ACP] + NADPH + H(+) = (3R)-hydroxydodecanoyl-[ACP] + NADP(+) [RHEA:41872]
  acetyl-[ACP] + malonyl-[ACP] + H(+) = 3-oxobutanoyl-[ACP] + holo-[ACP] + CO2 [RHEA:41800]
  3-oxotetradecanoyl-[ACP] + NADPH + H(+) = (3R)-hydroxytetradecanoyl-[ACP] + NADP(+) [RHEA:41888]
  (2E)-decenoyl-[ACP] + NADPH + H(+) = decanoyl-[ACP] + NADP(+) [RHEA:41864]
  (2E)-dodecenoyl-[ACP] + NADPH + H(+) = dodecanoyl-[ACP] + NADP(+) [RHEA:41880]
  3-oxooctadecanoyl-[ACP] + NADPH + H(+) = (3R)-hydroxyoctadecanoyl-[ACP] + NADP(+) [RHEA:41920]
  hexadecanoyl-[ACP] + H2O = hexadecanoate + holo-[ACP] + H(+) [RHEA:41932]
  holo-[ACP] + acetyl-CoA = acetyl-[ACP] + CoA [RHEA:41788]
  (2E)-octadecenoyl-[ACP] + NADPH + H(+) = octadecanoyl-[ACP] + NADP(+) [RHEA:41928]
  (2E)-hexenoyl-[ACP] + NADPH + H(+) = hexanoyl-[ACP] + NADP(+) [RHEA:41832]
  (2E)-hexadecenoyl-[ACP] + NADPH + H(+) = hexadecanoyl-[ACP] + NADP(+) [RHEA:41912]
  tetradecanoyl-[ACP] + H2O = tetradecanoate + holo-[ACP] + H(+) [RHEA:30123]
